MapMan bin: Chromatin organisation > post-translational histone modification > histone deacetylation > HD1 histone deacetylase family > class-I histone deacetylase activities > SNL-HDA19 histone deacetylase complex
Species: Brachypodium distachyon
Database: MapMan bin assignment (PLAZA 5.0)
Identifier: 12.3.2.1.1.2
Parent bin: Chromatin organisation > post-translational histone modification > histone deacetylation > HD1 histone deacetylase family > class-I histone deacetylase activities
Child terms with annotated genes: Chromatin organisation > post-translational histone modification > histone deacetylation > HD1 histone deacetylase family > class-I histone deacetylase activities > SNL-HDA19 histone deacetylase complex > deacetylase component HDA19 (3); Chromatin organisation > post-translational histone modification > histone deacetylation > HD1 histone deacetylase family > class-I histone deacetylase activities > SNL-HDA19 histone deacetylase complex > key scaffold component SNL (2); Chromatin organisation > post-translational histone modification > histone deacetylation > HD1 histone deacetylase family > class-I histone deacetylase activities > SNL-HDA19 histone deacetylase complex > associated component SAP18 (1); Chromatin organisation > post-translational histone modification > histone deacetylation > HD1 histone deacetylase family > class-I histone deacetylase activities > SNL-HDA19 histone deacetylase complex > associated component SAP30 (1); Chromatin organisation > post-translational histone modification > histone deacetylation > HD1 histone deacetylase family > class-I histone deacetylase activities > SNL-HDA19 histone deacetylase complex > associated component HDC1/Rxt3 (1)

Chromatin organisation > post-translational histone modification > histone deacetylation > HD1 histone deacetylase family > class-I histone deacetylase activities > SNL-HDA19 histone deacetylase complex > deacetylase component HDA19 (3):
LOC100828770, LOC100834631, LOC100846111

Chromatin organisation > post-translational histone modification > histone deacetylation > HD1 histone deacetylase family > class-I histone deacetylase activities > SNL-HDA19 histone deacetylase complex > key scaffold component SNL (2):
LOC100824976, LOC100833378

Chromatin organisation > post-translational histone modification > histone deacetylation > HD1 histone deacetylase family > class-I histone deacetylase activities > SNL-HDA19 histone deacetylase complex > associated component SAP18 (1):
- LOC100828108 (histone deacetylase complex subunit SAP18)

Chromatin organisation > post-translational histone modification > histone deacetylation > HD1 histone deacetylase family > class-I histone deacetylase activities > SNL-HDA19 histone deacetylase complex > associated component SAP30 (1):
LOC100843116

Chromatin organisation > post-translational histone modification > histone deacetylation > HD1 histone deacetylase family > class-I histone deacetylase activities > SNL-HDA19 histone deacetylase complex > associated component HDC1/Rxt3 (1):
LOC100833549
